lupeol biosynthesis

Organism: Beta vulgaris subsp. vulgaris
Source: SugarbeetCyc enzyme list, placed on PMN pathways by enzyme name (computationally predicted pathway/genome database)

Identifier: PWY-112
Pathway class: Triterpenoid Biosynthesis
Evidence in the reference record: experimental
References: PMID 10930257, 9883589

Summary (from the reference record of this pathway):
General Information: Thousands of nonsteroidal triterpenes have been identified and, in spite of their elusive functions, the ubiquity of these compounds among higher plants implies that they are essential. Lupeol is a pentacyclic triterpene present in plants but not fungi and animals. Lupeol displays anti-inflammatory properties when administered to rats, yet, unlike other non-steroidal anti-inflammatory drugs, had no antinociceptive, anti-pyretic and ulcerogenic actions [PMID 11378285]. Lupeol was also reported to be involved in apoptosis [PMID 14719056]. Key Notes on the Enzymes: Lupeol is synthesized by oxidosqualene cyclases from oxidosqualene. These enzymes catalyze the cyclization, rearrangement and deprotonation of oxidosqualene to simultaneously form a variety of triterpene compounds in varying amounts. The first lupeol synthase identified from Arabidopsis thaliana was thus shown to catalyze the formation of -not only- lupeol but lupan-3β,20-diol, β-amyrin, germanicol, taraxasterol and Ψ-taraxasterol [PMID 10930257].

Reaction steps:
1. (3S)-2,3-epoxy-2,3-dihydrosqualene => lupeol (EC 5.4.99.41; RXN-111)
   enzyme: lupeol synthase, encoded by BV7_172840_RZWD, BV2_035960_AZAC, BV2_035990_FYXK

Genes (3): BV7_172840_RZWD, BV2_035960_AZAC, BV2_035990_FYXK
